One subsystem of 1463165.411 (emmamglass/ProbioticsAndWomensHealth), a genome-scale metabolic model of Klebsiella quasipneumoniae: 4 reactions and 6 genes.
The model file names no subsystems; reactions are grouped by the subsystem or pathway that their identifiers have in BiGG, VMH, KEGG or MetaCyc, so a group may be only a fragment of its pathway.
Identifiers like kqu:AVR78_22920 are KEGG genes, often of other species, which seem to stand in for this genome's matching genes.

reaction | equation | compartment | EC | gene rule | PMID
3-hydroxy-5-methylhex-4-enoyl-CoA hydro-lyase | (2E)-5-Methylhexa-2,4-dienoyl-CoA + H2O <=> 3-Hydroxy-5-methylhex-4-enoyl-CoA | cytosol | 4.2.1.-, 4.2.1.17 | kqu:AVR78_22920 or ebu:CUC76_14410 or kqu:AVR78_16420 | -
3-hydroxy-5-methylhex-4-enoyl-CoA:NAD+ oxidoreductase | 3-Hydroxy-5-methylhex-4-enoyl-CoA + NAD <=> 5-Methyl-3-oxo-4-hexenoyl-CoA + NADH + H+ | cytosol | 1.1.1.35 | kqu:AVR78_22920 or ebu:CUC76_14410 | -
3-methylcrotonyl-CoA:acetyl-CoA C-acyltransferase | CoA + 5-Methyl-3-oxo-4-hexenoyl-CoA <=> Acetyl-CoA + Dimethylacryloyl-CoA | cytosol | 2.3.1.-, 2.3.1.16 | kqu:AVR78_05555 or kqu:AVR78_16815 or ebu:CUC76_22745 | -
7-methyl-3-oxo-6-octenoyl-CoA:acetyl-CoA C-acyltransferase | 7-Methyl-3-oxo-6-octenoyl-CoA + CoA <=> 5-Methylhex-4-enoyl-CoA + Acetyl-CoA | cytosol | 2.3.1.-, 2.3.1.16 | kqu:AVR78_05555 or kqu:AVR78_16815 or ebu:CUC76_22745 | -

Subsystem: Geraniol degradation